# Valine, leucine and isoleucine biosynthesis - Brachyspira murdochii
KEGG pathway brm00290
Organism: Brachyspira murdochii (Prokaryotes > Bacteria > Spirochaetota > Brachyspira)
Genes are placed on KEGG's reference pathway by orthology. The organism may not use every step.
Class: Metabolism > Amino acid metabolism

Leucine biosynthesis, 2-oxoisovalerate => 2-oxoisocaproate (module M00432, complete in this genome)
Step 1: 3-Methyl-2-oxobutanoic acid + Acetyl-CoA => alpha-Isopropylmalate. alpha-Isopropylmalate + CoA <=> Acetyl-CoA + 3-Methyl-2-oxobutanoic acid + H2O (R01213, EC 2.3.3.13). Catalysed by 2-isopropylmalate synthase: Bmur_2219.
Step 2: alpha-Isopropylmalate <=> (2R,3S)-3-Isopropylmalate. alpha-Isopropylmalate <=> 2-Isopropylmaleate + H2O (R03968, EC 4.2.1.33). Catalysed by 3-isopropylmalate/(R)-2-methylmalate dehydratase large subunit: Bmur_2220; 3-isopropylmalate/(R)-2-methylmalate dehydratase small subunit: Bmur_2221. Then: (2R,3S)-3-Isopropylmalate <=> 2-Isopropylmaleate + H2O (R04001, EC 4.2.1.33). Catalysed by 3-isopropylmalate/(R)-2-methylmalate dehydratase large subunit: Bmur_2220; 3-isopropylmalate/(R)-2-methylmalate dehydratase small subunit: Bmur_2221.
Step 3: (2R,3S)-3-Isopropylmalate => 4-Methyl-2-oxopentanoate. (2R,3S)-3-Isopropylmalate + NAD+ <=> (2S)-2-Isopropyl-3-oxosuccinate + NADH + H+ (R04426, EC 1.1.1.85). Catalysed by 3-isopropylmalate dehydrogenase: Bmur_2222. Then: 4-Methyl-2-oxopentanoate + CO2 <=> (2S)-2-Isopropyl-3-oxosuccinate (R01652). Non-enzymatic.

Valine/isoleucine biosynthesis, pyruvate => valine / 2-oxobutanoate => isoleucine (module M00019, partly present)
Step 1: Pyruvate => (S)-2-Acetolactate. (S)-2-Acetolactate + CO2 <=> 2 Pyruvate (R00226, EC 2.2.1.6). Catalysed by acetolactate synthase I/II/III large subunit: Bmur_2216, Bmur_0127; acetolactate synthase I/III small subunit: Bmur_2217.
Step 2: (S)-2-Acetolactate <=> 3-Hydroxy-3-methyl-2-oxobutanoic acid (R05071, EC 1.1.1.86). Catalysed by ketol-acid reductoisomerase: Bmur_2218.
Step 3: 3-Hydroxy-3-methyl-2-oxobutanoic acid <=> (R)-2,3-Dihydroxy-3-methylbutanoate. (R)-2,3-Dihydroxy-3-methylbutanoate + NADP+ <=> 3-Hydroxy-3-methyl-2-oxobutanoic acid + NADPH + H+ (R04440, EC 1.1.1.86). Catalysed by ketol-acid reductoisomerase: Bmur_2218.
Alternative to steps 2-3: (S)-2-Acetolactate => (R)-2,3-Dihydroxy-3-methylbutanoate. (R)-2,3-Dihydroxy-3-methylbutanoate + NADP+ <=> (S)-2-Acetolactate + NADPH + H+ (R04439, EC 1.1.1.86). Catalysed by ketol-acid reductoisomerase: Bmur_2218.
Step 4: (R)-2,3-Dihydroxy-3-methylbutanoate => 3-Methyl-2-oxobutanoic acid. (R)-2,3-Dihydroxy-3-methylbutanoate <=> 3-Methyl-2-oxobutanoic acid + H2O (R04441, EC 4.2.1.9). Catalysed by dihydroxy-acid dehydratase: Bmur_0052.
Step 5: 3-Methyl-2-oxobutanoic acid => L-Valine. Reaction R01214. No gene is listed for this step.
Step 6: New starting compound: 2-Oxobutanoate => (S)-2-Aceto-2-hydroxybutanoate. Pyruvate + 2-Oxobutanoate <=> (S)-2-Aceto-2-hydroxybutanoate + CO2 (R08648, EC 2.2.1.6). Catalysed by acetolactate synthase I/II/III large subunit: Bmur_2216, Bmur_0127; acetolactate synthase I/III small subunit: Bmur_2217.
Step 7: (S)-2-Aceto-2-hydroxybutanoate <=> (R)-3-Hydroxy-3-methyl-2-oxopentanoate (R05069, EC 1.1.1.86). Catalysed by ketol-acid reductoisomerase: Bmur_2218.
Step 8: (R)-3-Hydroxy-3-methyl-2-oxopentanoate <=> (R)-2,3-Dihydroxy-3-methylpentanoate. (R)-2,3-Dihydroxy-3-methylpentanoate + NADP+ <=> (R)-3-Hydroxy-3-methyl-2-oxopentanoate + NADPH + H+ (R05068, EC 1.1.1.86). Catalysed by ketol-acid reductoisomerase: Bmur_2218.
Step 9: (R)-2,3-Dihydroxy-3-methylpentanoate => (S)-3-Methyl-2-oxopentanoic acid. (R)-2,3-Dihydroxy-3-methylpentanoate <=> (S)-3-Methyl-2-oxopentanoic acid + H2O (R05070, EC 4.2.1.9). Catalysed by dihydroxy-acid dehydratase: Bmur_0052.
Step 10: (S)-3-Methyl-2-oxopentanoic acid => L-Isoleucine. Reaction R02199. No gene is listed for this step.

Isoleucine biosynthesis, pyruvate => 2-oxobutanoate (module M00535, partly present)
Step 1: Pyruvate => (R)-2-Methylmalate. Reaction R07399. No gene is listed for this step.
Step 2: (R)-2-Methylmalate => 2-Methylmaleate. (R)-2-Methylmalate <=> 2-Methylmaleate + H2O (R03896, EC 4.2.1.35). Catalysed by 3-isopropylmalate/(R)-2-methylmalate dehydratase large subunit: Bmur_2220; 3-isopropylmalate/(R)-2-methylmalate dehydratase small subunit: Bmur_2221.
Step 3: 2-Methylmaleate => D-erythro-3-Methylmalate. 2-Methylmaleate + H2O <=> D-erythro-3-Methylmalate (R03898, EC 4.2.1.35). Catalysed by 3-isopropylmalate/(R)-2-methylmalate dehydratase large subunit: Bmur_2220; 3-isopropylmalate/(R)-2-methylmalate dehydratase small subunit: Bmur_2221.
Step 4: D-erythro-3-Methylmalate => 2-Oxobutanoate. 2-Oxobutanoate + CO2 + NADH + H+ <=> D-erythro-3-Methylmalate + NAD+ (R00994, EC 1.1.1.85). Catalysed by 3-isopropylmalate dehydrogenase: Bmur_2222.

Modules complete in this genome
Leucine biosynthesis, 2-oxoisovalerate => 2-oxoisocaproate (M00432)
